Organism: Lactobacillus acidophilus NCFM. Proteins placed by automatic annotation (unreviewed entries).

Sub-pathway: CoA from (R)-pantothenate
Step 1 of 5: pantothenate kinase (EC 2.7.1.33). Genes: coaA (LBA1669, Q5FIJ3)
  (R)-pantothenate + ATP = (R)-4'-phosphopantothenate + ADP + H(+) [RHEA:16373]
Step 3 of 5: phosphopantothenoylcysteine decarboxylase (EC 4.1.1.36); phosphopantothenate--cysteine ligase (CTP) (EC 6.3.2.5). Genes: coaBC (LBA0939, Q5FKI2)
  N-[(R)-4-phosphopantothenoyl]-L-cysteine + H(+) = (R)-4'-phosphopantetheine + CO2 [RHEA:16793]
  (R)-4'-phosphopantothenate + L-cysteine + CTP = N-[(R)-4-phosphopantothenoyl]-L-cysteine + CMP + diphosphate + H(+) [RHEA:19397]

Pathway: coenzyme A biosynthesis (cofactor biosynthesis) in Lactobacillus acidophilus NCFM.
